Histidine metabolism - Halothiobacillus diazotrophicus
KEGG pathway haz00340
Organism: Halothiobacillus diazotrophicus (Prokaryotes > Bacteria > other Gammaproteobacteria > Halothiobacillus)
The steps and any description are KEGG's general ones. This genome's genes are matched to them by orthology.
Class: Metabolism > Amino acid metabolism

Histidine biosynthesis, PRPP => histidine (module M00026, complete in this genome)
Step 1: 5-Phospho-alpha-D-ribose 1-diphosphate <=> 1-(5-Phospho-D-ribosyl)-ATP. 1-(5-Phospho-D-ribosyl)-ATP + Diphosphate <=> ATP + 5-Phospho-alpha-D-ribose 1-diphosphate (R01071, EC 2.4.2.17). Catalysed by ATP phosphoribosyltransferase: A9404_01190; ATP phosphoribosyltransferase regulatory subunit: A9404_11030.
Step 2: 1-(5-Phospho-D-ribosyl)-ATP => Phosphoribosyl-AMP. 1-(5-Phospho-D-ribosyl)-ATP + H2O <=> Phosphoribosyl-AMP + Diphosphate (R04035, EC 3.6.1.31). Catalysed by phosphoribosyl-ATP pyrophosphohydrolase: A9404_07660.
Step 3: Phosphoribosyl-AMP => 5-(5-Phospho-D-ribosylaminoformimino)-1-(5-phosphoribosyl)-imidazole-4-carboxamide. Phosphoribosyl-AMP + H2O <=> 5-(5-Phospho-D-ribosylaminoformimino)-1-(5-phosphoribosyl)-imidazole-4-carboxamide (R04037, EC 3.5.4.19). Catalysed by phosphoribosyl-AMP cyclohydrolase: hisI (A9404_07655).
Step 4: 5-(5-Phospho-D-ribosylaminoformimino)-1-(5-phosphoribosyl)-imidazole-4-carboxamide <=> N-(5'-Phospho-D-1'-ribulosylformimino)-5-amino-1-(5''-phospho-D-ribosyl)-4-imidazolecarboxamide (R04640, EC 5.3.1.16). Catalysed by phosphoribosylformimino-5-aminoimidazole carboxamide ribotide isomerase: A9404_07645.
Step 5: N-(5'-Phospho-D-1'-ribulosylformimino)-5-amino-1-(5''-phospho-D-ribosyl)-4-imidazolecarboxamide => D-erythro-1-(Imidazol-4-yl)glycerol 3-phosphate. N-(5'-Phospho-D-1'-ribulosylformimino)-5-amino-1-(5''-phospho-D-ribosyl)-4-imidazolecarboxamide + L-Glutamine <=> D-erythro-1-(Imidazol-4-yl)glycerol 3-phosphate + 1-(5'-Phosphoribosyl)-5-amino-4-imidazolecarboxamide + L-Glutamate (R04558, EC 4.3.2.10). Catalysed by imidazole glycerol-phosphate synthase subunit HisF: A9404_07650; imidazole glycerol-phosphate synthase subunit HisH: A9404_07640.
Step 6: D-erythro-1-(Imidazol-4-yl)glycerol 3-phosphate => 3-(Imidazol-4-yl)-2-oxopropyl phosphate. D-erythro-1-(Imidazol-4-yl)glycerol 3-phosphate <=> 3-(Imidazol-4-yl)-2-oxopropyl phosphate + H2O (R03457, EC 4.2.1.19). Catalysed by imidazoleglycerol-phosphate dehydratase: A9404_07635.
Step 7: 3-(Imidazol-4-yl)-2-oxopropyl phosphate <=> L-Histidinol phosphate. L-Histidinol phosphate + 2-Oxoglutarate <=> 3-(Imidazol-4-yl)-2-oxopropyl phosphate + L-Glutamate (R03243, EC 2.6.1.9). Catalysed by histidinol-phosphate aminotransferase: A9404_01200, A9404_04655.
Step 8: L-Histidinol phosphate => L-Histidinol. L-Histidinol phosphate + H2O <=> L-Histidinol + Orthophosphate (R03013, EC 3.1.3.15). Catalysed by histidinol-phosphatase: A9404_12760; histidinol-phosphatase: A9404_00245.
Step 9: L-Histidinol => L-Histidinal. L-Histidinol + NAD+ <=> L-Histidinal + NADH + H+ (R03012, EC 1.1.1.23). Catalysed by histidinol dehydrogenase: A9404_01195.
Step 10: L-Histidinal => L-Histidine. L-Histidinal + H2O + NAD+ <=> L-Histidine + NADH + H+ (R01163, EC 1.1.1.23). Catalysed by histidinol dehydrogenase: A9404_01195.

Further reactions
- L-Glutamate + L-Cysteine => gamma-L-Glutamyl-L-cysteine. ATP + L-Glutamate + L-Cysteine <=> ADP + Orthophosphate + gamma-L-Glutamyl-L-cysteine (R00894, EC 6.3.2.2). Catalysed by glutamate---cysteine ligase: A9404_09705.
- N-Methylhistamine => Methylimidazole acetaldehyde. N-Methylhistamine + H2O + Oxygen <=> Methylimidazole acetaldehyde + Ammonia + Hydrogen peroxide (R04674, EC 1.4.3.4). Catalysed by monoamine oxidase: A9404_01435.

Modules complete in this genome
- Histidine biosynthesis, PRPP => histidine (M00026)
